# Carbapenem biosynthesis - Mixta gaviniae
KEGG pathway pgz00332
Organism: Mixta gaviniae (Prokaryotes > Bacteria > Enterobacteria > Mixta)
Projected from a reference pathway through KEGG orthologs, so not all of it need apply to this organism.
Class: Metabolism > Biosynthesis of other secondary metabolites

Carbapenems are broad-spectrum beta-lactam antibiotics, which are often considered as the antibiotics of last resort. A naturally occurring carbapenem, thienamycin, was first discovered in Streptomyces cattleya. This diagram shows how a simple carbapenem, carbapenem-3-carboxylate, is synthesized from malonyl-CoA and pyrroline-5-carboxylate. For structurally complex carbapenems, such as thienamycin, olivanic acid, epi-thienamycin and carbapenems of the OA-6129 group, uncertainty remains about the mechanism and timing for the inversion of the C-5 carbapenam bridgehead, the desaturation of the C-2/C-3 bond and the attachment of the C-2 and C-6 side chains.

## Reactions
L-Glutamate => L-Glutamyl 5-phosphate. ATP + L-Glutamate <=> ADP + L-Glutamyl 5-phosphate (R00239, EC 2.7.2.11). Catalysed by glutamate 5-kinase: C2E15_05210.
L-Glutamyl 5-phosphate => L-Glutamate 5-semialdehyde. L-Glutamate 5-semialdehyde + Orthophosphate + NADP+ <=> L-Glutamyl 5-phosphate + NADPH + H+ (R03313, EC 1.2.1.41). Catalysed by glutamate-5-semialdehyde dehydrogenase: proA (C2E15_05215).
